A KEGG organism pathway
Organism: Devosia ginsengisoli (Prokaryotes > Bacteria > Alphaproteobacteria > Devosia)
Projected from a reference pathway through KEGG orthologs, so not all of it need apply to this organism.

## Reactions
  4-Amino-5-hydroxymethyl-2-methylpyrimidine diphosphate + 2-(2-Carboxy-4-methylthiazol-5-yl)ethyl phosphate => Thiamin monophosphate. 4-Amino-5-hydroxymethyl-2-methylpyrimidine diphosphate + 2-(2-Carboxy-4-methylthiazol-5-yl)ethyl phosphate <=> Thiamin monophosphate + Diphosphate + CO2 (R10712, EC 2.5.1.3). Catalysed by thiamine-phosphate pyrophosphorylase: FPZ08_11965.
  Thiamine => Thiamin diphosphate. ATP + Thiamine <=> AMP + Thiamin diphosphate (R00619, EC 2.7.6.2). Catalysed by thiamine pyrophosphokinase: FPZ08_11550.
  4-Amino-5-hydroxymethyl-2-methylpyrimidine diphosphate + 4-Methyl-5-(2-phosphooxyethyl)thiazole => Thiamin monophosphate. 4-Amino-5-hydroxymethyl-2-methylpyrimidine diphosphate + 4-Methyl-5-(2-phosphooxyethyl)thiazole <=> Diphosphate + Thiamin monophosphate (R03223, EC 2.5.1.3). Catalysed by thiamine-phosphate pyrophosphorylase: FPZ08_11965.
  Thiamin diphosphate => Thiamin triphosphate. Thiamin diphosphate + ADP <=> Thiamin triphosphate + AMP (R11319, EC 2.7.4.3). Catalysed by adenylate kinase: FPZ08_06625.
  D-Glyceraldehyde 3-phosphate + Pyruvate => 1-Deoxy-D-xylulose 5-phosphate. Pyruvate + D-Glyceraldehyde 3-phosphate <=> 1-Deoxy-D-xylulose 5-phosphate + CO2 (R05636, EC 2.2.1.7). Catalysed by 1-deoxy-D-xylulose-5-phosphate synthase: FPZ08_12280.
  [Enzyme]-cysteine + L-Cysteine => [Enzyme]-S-sulfanylcysteine. [Enzyme]-cysteine + L-Cysteine <=> [Enzyme]-S-sulfanylcysteine + L-Alanine (R07460, EC 2.8.1.7). Catalysed by cysteine desulfurase: FPZ08_05120.

This pathway is Thiamine metabolism - Devosia ginsengisoli.
KEGG pathway dea00730
Class: Metabolism > Metabolism of cofactors and vitamins
